EMBL GEMs Chlamydia ibidis 10 1398 6: Glycerophospholipid metabolism
Organism: Chlamydia ibidis 10 1398 6
107 reactions and 10 genes.
The model file names no subsystems; reactions are grouped by the subsystem or pathway that their identifiers have in BiGG, VMH, KEGG or MetaCyc, so a group may be only a fragment of its pathway.

reaction | equation | compartment | EC | gene rule | PMID
2-acyl-glycerophospho-ethanolamine acyltransferase (n-C14:0) | 2-Acyl-sn-glycero-3-phosphoethanolamine (n-C14:0) + ATP + Tetradecanoate (n-C14:0) => AMP + Phosphatidylethanolamine (ditetradecanoyl, n-C14:0) + Diphosphate | cytosol | - | WP_020370545.1 | -
2-acyl-glycerophospho-ethanolamine acyltransferase (n-C16:0) | 2-Acyl-sn-glycero-3-phosphoethanolamine (n-C16:0) + ATP + Hexadecanoate (n-C16:0) => AMP + Phosphatidylethanolamine (dihexadecanoyl, n-C16:0) + Diphosphate | cytosol | 2.3.1.40 | WP_020370545.1 | -
2-acyl-glycerophospho-ethanolamine acyltransferase (n-C18:0) | 2-Acyl-sn-glycero-3-phosphoethanolamine (n-C18:0) + ATP + Octadecanoate (n-C18:0) => AMP + Phosphatidylethanolamine (dioctadecanoyl, n-C18:0) + Diphosphate | cytosol | 2.3.1.40 | WP_020370545.1 | -
2-acyl-glycerophospho-glycerol acyltransferase (n-C12:0) | 2-Acyl-sn-glycero-3-phosphoglycerol (n-C12:0) + ATP + Dodecanoate (n-C12:0) => AMP + Phosphatidylglycerol (didodecanoyl, n-C12:0) + Diphosphate | cytosol | - | WP_020370545.1 | -
2-acyl-glycerophospho-glycerol acyltransferase (n-C14:0) | 2-Acyl-sn-glycero-3-phosphoglycerol (n-C14:0) + ATP + Tetradecanoate (n-C14:0) => AMP + Phosphatidylglycerol (ditetradecanoyl, n-C14:0) + Diphosphate | cytosol | - | WP_020370545.1 | -
2-acyl-glycerophospho-glycerol acyltransferase (n-C16:0) | 2-Acyl-sn-glycero-3-phosphoglycerol (n-C16:0) + ATP + Hexadecanoate (n-C16:0) => AMP + Phosphatidylglycerol (dihexadecanoyl, n-C16:0) + Diphosphate | cytosol | - | WP_020370545.1 | -
2-acyl-glycerophospho-glycerol acyltransferase (n-C18:0) | 2-Acyl-sn-glycero-3-phosphoglycerol (n-C18:0) + ATP + Octadecanoate (n-C18:0) => AMP + Phosphatidylglycerol (dioctadecanoyl, n-C18:0) + Diphosphate | cytosol | - | WP_020370545.1 | -
Acyl-(acyl carrier protein):phosphate acyltransferase (C12:0) | Dodecanoyl-ACP (n-C12:0ACP) + H+ + Phosphate => Acyl carrier protein + Dodecanoly-phosphate (n-C12:0) | cytosol | - | WP_035392198.1 or (WP_020370109.1 and WP_035392198.1) | -
Acyl-phosphate:glycerol-3-phosphate acyltransferase (C12:0) | Dodecanoly-phosphate (n-C12:0) + Glycerol 3-phosphate => 1-dodecanoyl-sn-glycerol 3-phosphate + H+ + Phosphate | cytosol | - | - | -
1-tetradecanoyl-sn-glycerol 3-phosphate O-acyltransferase (n-C12:0) | 1-dodecanoyl-sn-glycerol 3-phosphate + Dodecanoyl-ACP (n-C12:0ACP) => Acyl carrier protein + 1,2-didodecanoyl-sn-glycerol 3-phosphate | cytosol | 2.3.1.51 | WP_020370893.1 | -
CDP-diacylglycerol synthetase (n-C12:0) | CTP + H+ + 1,2-didodecanoyl-sn-glycerol 3-phosphate => CDP-1,2-didodecanoylglycerol + Diphosphate | cytosol | 2.7.7.41 | WP_020370895.1 | -
Phosphatidylglycerol synthase (n-C12:0) | CDP-1,2-didodecanoylglycerol + Glycerol 3-phosphate => CMP + H+ + Phosphatidylglycerophosphate (didodecanoyl, n-C12:0) | cytosol | 2.7.8.5 | WP_020370526.1 or WP_020370843.1 | -
Phosphatidylserine syntase (n-C12:0) | CDP-1,2-didodecanoylglycerol + L-Serine => CMP + H+ + Phosphatidylserine (didodecanoyl, n-C12:0) | cytosol | 2.7.8.8 | - | -
Phosphatidylserine decarboxylase (n-C12:0) | H+ + Phosphatidylserine (didodecanoyl, n-C12:0) => CO2 + Phosphatidylethanolamine (didodecanoyl, n-C12:0) | cytosol | 4.1.1.65 | WP_035392233.1 | -
Acyl-(acyl carrier protein):phosphate acyltransferase (C14:0) | H+ + Myristoyl-ACP (n-C14:0ACP) + Phosphate => Acyl carrier protein + Tetradecanoyl-phosphate (n-C14:0) | cytosol | - | WP_035392198.1 or (WP_020370109.1 and WP_035392198.1) | -
Acyl-phosphate:glycerol-3-phosphate acyltransferase (C14:0) | Glycerol 3-phosphate + Tetradecanoyl-phosphate (n-C14:0) => 1-tetradecanoyl-sn-glycerol 3-phosphate + H+ + Phosphate | cytosol | - | - | -
1-tetradecanoyl-sn-glycerol 3-phosphate O-acyltransferase (n-C14:0) | 1-tetradecanoyl-sn-glycerol 3-phosphate + Myristoyl-ACP (n-C14:0ACP) => Acyl carrier protein + 1,2-ditetradecanoyl-sn-glycerol 3-phosphate | cytosol | 2.3.1.51 | WP_020370893.1 | -
CDP-diacylglycerol synthetase (n-C14:0) | CTP + H+ + 1,2-ditetradecanoyl-sn-glycerol 3-phosphate => CDP-1,2-ditetradecanoylglycerol + Diphosphate | cytosol | 2.7.7.41 | WP_020370895.1 | -
Phosphatidylglycerol synthase (n-C14:0) | CDP-1,2-ditetradecanoylglycerol + Glycerol 3-phosphate => CMP + H+ + Phosphatidylglycerophosphate (ditetradecanoyl, n-C14:0) | cytosol | - | WP_020370526.1 or WP_020370843.1 | -
Phosphatidylserine syntase (n-C14:0) | CDP-1,2-ditetradecanoylglycerol + L-Serine => CMP + H+ + Phosphatidylserine (ditetradecanoyl, n-C14:0) | cytosol | - | - | -
Phosphatidylserine decarboxylase (n-C14:0) | H+ + Phosphatidylserine (ditetradecanoyl, n-C14:0) => CO2 + Phosphatidylethanolamine (ditetradecanoyl, n-C14:0) | cytosol | - | WP_035392233.1 | -
Acyl-(acyl carrier protein):phosphate acyltransferase (C14:1) | H+ + Phosphate + Cis-tetradec-7-enoyl-[acyl-carrier protein] (n-C14:1) => Acyl carrier protein + Tetradecanoyl-phosphate (n-C14:1) | cytosol | - | WP_035392198.1 or (WP_020370109.1 and WP_035392198.1) | -
Acyl-phosphate:glycerol-3-phosphate acyltransferase (C14:1) | Glycerol 3-phosphate + Tetradecanoyl-phosphate (n-C14:1) => 1-tetradec-7-enoyl-sn-glycerol 3-phosphate + H+ + Phosphate | cytosol | - | - | -
1-tetradec-7-enoyl-sn-glycerol 3-phosphate O-acyltransferase (n-C14:1) | 1-tetradec-7-enoyl-sn-glycerol 3-phosphate + Cis-tetradec-7-enoyl-[acyl-carrier protein] (n-C14:1) => Acyl carrier protein + 1,2-ditetradec-7-enoyl-sn-glycerol 3-phosphate | cytosol | 2.3.1.51 | WP_020370893.1 | -
CDP-diacylglycerol synthetase (n-C14:1) | CTP + H+ + 1,2-ditetradec-7-enoyl-sn-glycerol 3-phosphate => CDP-1,2-ditetradec-7-enoylglycerol + Diphosphate | cytosol | 2.7.7.41 | WP_020370895.1 | -
Phosphatidylglycerol synthase (n-C14:1) | CDP-1,2-ditetradec-7-enoylglycerol + Glycerol 3-phosphate => CMP + H+ + Phosphatidylglycerophosphate (ditetradec-7-enoyl, n-C14:1) | cytosol | - | WP_020370843.1 | -
Acyl-(acyl carrier protein):phosphate acyltransferase (C16:0) | H+ + Palmitoyl-ACP (n-C16:0ACP) + Phosphate => Acyl carrier protein + Hexadecanoyl-phosphate (n-C16:0) | cytosol | - | WP_035392198.1 or (WP_020370109.1 and WP_035392198.1) | -
Acyl-phosphate:glycerol-3-phosphate acyltransferase (C16:0) | Glycerol 3-phosphate + Hexadecanoyl-phosphate (n-C16:0) => 1-hexadecanoyl-sn-glycerol 3-phosphate + H+ + Phosphate | cytosol | - | - | -
1-hexadecanoyl-sn-glycerol 3-phosphate O-acyltransferase (n-C16:0) | 1-hexadecanoyl-sn-glycerol 3-phosphate + Palmitoyl-ACP (n-C16:0ACP) => Acyl carrier protein + 1,2-dihexadecanoyl-sn-glycerol 3-phosphate | cytosol | 2.3.1.51 | WP_020370893.1 | -
CDP-diacylglycerol synthetase (n-C16:0) | CTP + H+ + 1,2-dihexadecanoyl-sn-glycerol 3-phosphate => CDP-1,2-dihexadecanoylglycerol + Diphosphate | cytosol | 2.7.7.41 | WP_020370895.1 | -
Phosphatidylglycerol synthase (n-C16:0) | CDP-1,2-dihexadecanoylglycerol + Glycerol 3-phosphate => CMP + H+ + Phosphatidylglycerophosphate (dihexadecanoyl, n-C16:0) | cytosol | 2.7.8.5 | WP_020370526.1 or WP_020370843.1 | -
Phosphatidylserine syntase (n-C16:0) | CDP-1,2-dihexadecanoylglycerol + L-Serine => CMP + H+ + Phosphatidylserine (dihexadecanoyl, n-C16:0) | cytosol | 2.7.8.8 | WP_020370485.1 | -
Phosphatidylserine decarboxylase (n-C16:0) | H+ + Phosphatidylserine (dihexadecanoyl, n-C16:0) => CO2 + Phosphatidylethanolamine (dihexadecanoyl, n-C16:0) | cytosol | 4.1.1.65 | WP_035392233.1 | -
Acyl-(acyl carrier protein):phosphate acyltransferase (C16:1) | H+ + Cis-hexadec-9-enoyl-[acyl-carrier protein] (n-C16:1) + Phosphate => Acyl carrier protein + Hexadecanoyl-phosphate (n-C16:1) | cytosol | - | WP_035392198.1 or (WP_020370109.1 and WP_035392198.1) | -
Acyl-phosphate:glycerol-3-phosphate acyltransferase (C16:1) | Glycerol 3-phosphate + Hexadecanoyl-phosphate (n-C16:1) => 1-hexadec-9-enoyl-sn-glycerol 3-phosphate + H+ + Phosphate | cytosol | - | - | -
1-hexadec-7-enoyl-sn-glycerol 3-phosphate O-acyltransferase (n-C16:1) | 1-hexadec-9-enoyl-sn-glycerol 3-phosphate + Cis-hexadec-9-enoyl-[acyl-carrier protein] (n-C16:1) => Acyl carrier protein + 1,2-dihexadec-9-enoyl-sn-glycerol 3-phosphate | cytosol | 2.3.1.51 | WP_020370893.1 | -
CDP-diacylglycerol synthetase (n-C16:1) | CTP + H+ + 1,2-dihexadec-9-enoyl-sn-glycerol 3-phosphate => CDP-1,2-dihexadec-9-enoylglycerol + Diphosphate | cytosol | 2.7.7.41 | WP_020370895.1 | -
Phosphatidylglycerol synthase (n-C16:1) | CDP-1,2-dihexadec-9-enoylglycerol + Glycerol 3-phosphate => CMP + H+ + Phosphatidylglycerophosphate (dihexadec-9-enoyl, n-C16:1) | cytosol | 2.7.8.5 | WP_020370526.1 or WP_020370843.1 | -
Phosphatidylglycerol phosphate phosphatase (n-C16:1) | H2O + Phosphatidylglycerophosphate (dihexadec-9-enoyl, n-C16:1) => Phosphatidylglycerol (dihexadec-9-enoyl, n-C16:1) + Phosphate | cytosol | 3.1.3.27 | - | -
Acyl-(acyl carrier protein):phosphate acyltransferase (C18:0) | H+ + Octadecanoyl-ACP (n-C18:0ACP) + Phosphate => Acyl carrier protein + Octadecanoyl-phosphate (n-C18:0) | cytosol | - | WP_035392198.1 or (WP_020370109.1 and WP_035392198.1) | -
Acyl-phosphate:glycerol-3-phosphate acyltransferase (C18:0) | Glycerol 3-phosphate + Octadecanoyl-phosphate (n-C18:0) => 1-octadecanoyl-sn-glycerol 3-phosphate + H+ + Phosphate | cytosol | - | - | -
1-octadecanoyl-sn-glycerol 3-phosphate O-acyltransferase (n-C18:0) | 1-octadecanoyl-sn-glycerol 3-phosphate + Octadecanoyl-ACP (n-C18:0ACP) => Acyl carrier protein + 1,2-dioctadecanoyl-sn-glycerol 3-phosphate | cytosol | 2.3.1.51 | WP_020370893.1 | -
CDP-diacylglycerol synthetase (n-C18:0) | CTP + H+ + 1,2-dioctadecanoyl-sn-glycerol 3-phosphate => CDP-1,2-dioctadecanoylglycerol + Diphosphate | cytosol | 2.7.7.41 | WP_020370895.1 | -
Phosphatidylglycerol synthase (n-C18:0) | CDP-1,2-dioctadecanoylglycerol + Glycerol 3-phosphate => CMP + H+ + Phosphatidylglycerophosphate (dioctadecanoyl, n-C18:0) | cytosol | 2.7.8.5 | WP_020370526.1 or WP_020370843.1 | -
Phosphatidylserine syntase (n-C18:0) | CDP-1,2-dioctadecanoylglycerol + L-Serine => CMP + H+ + Phosphatidylserine (dioctadecanoyl, n-C18:0) | cytosol | 2.7.8.8 | WP_020370485.1 | -
Phosphatidylserine decarboxylase (n-C18:0) | H+ + Phosphatidylserine (dioctadecanoyl, n-C18:0) => CO2 + Phosphatidylethanolamine (dioctadecanoyl, n-C18:0) | cytosol | 4.1.1.65 | WP_035392233.1 | -
Acyl-(acyl carrier protein):phosphate acyltransferase (C18:1) | H+ + Cis-octadec-11-enoyl-[acyl-carrier protein] (n-C18:1) + Phosphate => Acyl carrier protein + Octadecanoyl-phosphate (n-C18:1) | cytosol | - | WP_035392198.1 or (WP_020370109.1 and WP_035392198.1) | -
Acyl-phosphate:glycerol-3-phosphate acyltransferase (C18:1) | Glycerol 3-phosphate + Octadecanoyl-phosphate (n-C18:1) => 1-octadec-11-enoyl-sn-glycerol 3-phosphate + H+ + Phosphate | cytosol | - | - | -
1-octadec-7-enoyl-sn-glycerol 3-phosphate O-acyltransferase (n-C18:1) | 1-octadec-11-enoyl-sn-glycerol 3-phosphate + Cis-octadec-11-enoyl-[acyl-carrier protein] (n-C18:1) => Acyl carrier protein + 1,2-dioctadec-11-enoyl-sn-glycerol 3-phosphate | cytosol | 2.3.1.51 | WP_020370893.1 | -
CDP-diacylglycerol synthetase (n-C18:1) | CTP + H+ + 1,2-dioctadec-11-enoyl-sn-glycerol 3-phosphate => CDP-1,2-dioctadec-11-enoylglycerol + Diphosphate | cytosol | 2.7.7.41 | WP_020370895.1 | -
Phosphatidylglycerol synthase (n-C18:1) | CDP-1,2-dioctadec-11-enoylglycerol + Glycerol 3-phosphate => CMP + H+ + Phosphatidylglycerophosphate (dioctadec-11-enoyl, n-C18:1) | cytosol | 2.7.8.5 | WP_020370526.1 or WP_020370843.1 | -
Phosphatidylserine syntase (n-C18:1) | CDP-1,2-dioctadec-11-enoylglycerol + L-Serine => CMP + H+ + Phosphatidylserine (dioctadec-11-enoyl, n-C18:1) | cytosol | 2.7.8.8 | - | -
Phosphatidylserine decarboxylase (n-C18:1) | H+ + Phosphatidylserine (dioctadec-11-enoyl, n-C18:1) => CO2 + Phosphatidylethanolamine (dioctadec-11-enoyl, n-C18:1) | cytosol | 4.1.1.65 | WP_035392233.1 | -
Diacylglycerol kinase (n-C14:1) | 1,2-Diacyl-sn-glycerol (ditetradec-7-enoyl, n-C14:1) + ATP => ADP + H+ + 1,2-ditetradec-7-enoyl-sn-glycerol 3-phosphate | cytosol | - | - | -
Diacylglycerol kinase (n-C16:0) | 1,2-Diacyl-sn-glycerol (dihexadecanoyl, n-C16:0) + ATP => ADP + H+ + 1,2-dihexadecanoyl-sn-glycerol 3-phosphate | cytosol | 2.7.1.107 | - | -
Diacylglycerol kinase (n-C18:0) | 1,2-Diacyl-sn-glycerol (dioctadecanoyl, n-C18:0) + ATP => ADP + H+ + 1,2-dioctadecanoyl-sn-glycerol 3-phosphate | cytosol | - | - | -
Diacylglycerol kinase (n-C18:1) | 1,2-Diacyl-sn-glycerol (dioctadec-11-enoyl, n-C18:1) + ATP => ADP + H+ + 1,2-dioctadec-11-enoyl-sn-glycerol 3-phosphate | cytosol | - | - | -
Lysophospholipase L2 (2-acylglycerophosphoethanolamine, n-C18:1) | 2-Acyl-sn-glycero-3-phosphoethanolamine (n-C18:1) + H2O => Sn-Glycero-3-phosphoethanolamine + H+ + Octadecenoate (n-C18:1) | cytosol | - | - | -
Glycerophosphodiester phosphodiesterase (Glycerophosphoethanolamine) | Sn-Glycero-3-phosphoethanolamine + H2O => Ethanolamine + Glycerol 3-phosphate + H+ | cytosol | 3.1.4.46 | - | -
Glycerol-3-phosphate dehydrogenase (NAD) | Glycerol 3-phosphate + NAD+ <=> Dihydroxyacetone phosphate + H+ + NADH | cytosol | 1.1.1.94 | WP_020370610.1 | -
2-acyl-glycerophospho-ethanolamine acyltransferase (n-C18:1) | 2-Acyl-sn-glycero-3-phosphoethanolamine (n-C18:1) + ATP + Octadecenoate (n-C18:1) => AMP + Phosphatidylethanolamine (dioctadec-11-enoyl, n-C18:1) + Diphosphate | cytosol | - | WP_020370545.1 | -
2-acyl-glycerophospho-glycerol acyltransferase (n-C18:1) | 2-Acyl-sn-glycero-3-phosphoglycerol (n-C18:1) + ATP + Octadecenoate (n-C18:1) => AMP + Phosphatidylglycerol (dioctadec-11-enoyl, n-C18:1) + Diphosphate | cytosol | - | WP_020370545.1 | -
Lysophospholipase L2 (2-acylglycerophosphoglycerol, n-C14:1) | 2-Acyl-sn-glycero-3-phosphoglycerol (n-C14:1) + H2O => Glycerophosphoglycerol + H+ + Tetradecenoate (n-C14:1) | cytosol | - | - | -
Glycerophosphodiester phosphodiesterase (Glycerophosphoglycerol) | Glycerophosphoglycerol + H2O => Glycerol + Glycerol 3-phosphate + H+ | cytosol | 3.1.4.46 | - | -
2-acyl-glycerophospho-ethanolamine acyltransferase (n-C14:1) | 2-Acyl-sn-glycero-3-phosphoethanolamine (n-C14:1) + ATP + Tetradecenoate (n-C14:1) => AMP + Phosphatidylethanolamine (ditetradec-7-enoyl, n-C14:1) + Diphosphate | cytosol | - | WP_020370545.1 | -
2-acyl-glycerophospho-glycerol acyltransferase (n-C14:1) | 2-Acyl-sn-glycero-3-phosphoglycerol (n-C14:1) + ATP + Tetradecenoate (n-C14:1) => AMP + Phosphatidylglycerol (ditetradec-7-enoyl, n-C14:1) + Diphosphate | cytosol | - | WP_020370545.1 | -
Lysophospholipase L2 (2-acylglycerophosphoglycerol, n-C16:1) | 2-Acyl-sn-glycero-3-phosphoglycerol (n-C16:1) + H2O => Glycerophosphoglycerol + H+ + Hexadecenoate (n-C16:1) | cytosol | - | - | -
2-acyl-glycerophospho-ethanolamine acyltransferase (n-C16:1) | 2-Acyl-sn-glycero-3-phosphoethanolamine (n-C16:1) + ATP + Hexadecenoate (n-C16:1) => AMP + Phosphatidylethanolamine (dihexadec-9enoyl, n-C16:1) + Diphosphate | cytosol | - | WP_020370545.1 | -
2-acyl-glycerophospho-glycerol acyltransferase (n-C16:1) | 2-Acyl-sn-glycero-3-phosphoglycerol (n-C16:1) + ATP + Hexadecenoate (n-C16:1) => AMP + Phosphatidylglycerol (dihexadec-9-enoyl, n-C16:1) + Diphosphate | cytosol | - | WP_020370545.1 | -
Lysophospholipase L2 (2-acylglycerophosphoglycerol, n-C18:1) | 2-Acyl-sn-glycero-3-phosphoglycerol (n-C18:1) + H2O => Glycerophosphoglycerol + H+ + Octadecenoate (n-C18:1) | cytosol | - | - | -
Phosphatidate phosphatase (periplasmic, n-C14:1) | H2O + 1,2-ditetradec-7-enoyl-sn-glycerol 3-phosphate => 1,2-Diacyl-sn-glycerol (ditetradec-7-enoyl, n-C14:1) + Phosphate | periplasm | - | - | -
Phosphatidate phosphatase (periplasmic, n-C18:1) | H2O + 1,2-dioctadec-11-enoyl-sn-glycerol 3-phosphate => 1,2-Diacyl-sn-glycerol (dioctadec-11-enoyl, n-C18:1) + Phosphate | periplasm | - | - | -
Phosphatidylglycerol phosphate phosphatase (periplasm, n-C14:0) | H2O + Phosphatidylglycerophosphate (didodecanoyl, n-C12:0) => Phosphatidylglycerol (didodecanoyl, n-C12:0) + Phosphate | periplasm | 3.1.3.27 | - | -
Phospholipase A1 (phosphatidylglycerol, n-C12:0) (periplasm) | H2O + Phosphatidylglycerol (didodecanoyl, n-C12:0) => 2-Acyl-sn-glycero-3-phosphoglycerol (n-C12:0) + Dodecanoate (n-C12:0) + H+ | periplasm | - | - | -
Phospholipase A2 (phosphatidylglycerol, n-C12:0) (periplasm) | H2O + Phosphatidylglycerol (didodecanoyl, n-C12:0) => 1-Acyl-sn-glycero-3-phosphoglycerol (n-C12:0) + Dodecanoate (n-C12:0) + H+ | periplasm | - | - | -
Lysophospholipase L1 (2-acylglycerophosphoglycerol, n-C12:0) (periplasm) | 1-Acyl-sn-glycero-3-phosphoglycerol (n-C12:0) + H2O => Dodecanoate (n-C12:0) + Glycerophosphoglycerol + H+ | periplasm | - | - | -
Phosphatidylglycerol phosphate phosphatase (periplasm, n-C14:0) | H2O + Phosphatidylglycerophosphate (ditetradecanoyl, n-C14:0) => Phosphatidylglycerol (ditetradecanoyl, n-C14:0) + Phosphate | periplasm | - | - | -
Phospholipase A1 (phosphatidylglycerol, n-C14:0) (periplasm) | H2O + Phosphatidylglycerol (ditetradecanoyl, n-C14:0) => 2-Acyl-sn-glycero-3-phosphoglycerol (n-C14:0) + H+ + Tetradecanoate (n-C14:0) | periplasm | - | - | -
Phospholipase A2 (phosphatidylglycerol, n-C14:0) (periplasm) | H2O + Phosphatidylglycerol (ditetradecanoyl, n-C14:0) => 1-Acyl-sn-glycero-3-phosphoglycerol (n-C14:0) + H+ + Tetradecanoate (n-C14:0) | periplasm | - | - | -
Lysophospholipase L1 (2-acylglycerophosphoglycerol, n-C14:0) (periplasm) | 1-Acyl-sn-glycero-3-phosphoglycerol (n-C14:0) + H2O => Glycerophosphoglycerol + H+ + Tetradecanoate (n-C14:0) | periplasm | - | - | -
Phosphatidylglycerol phosphate phosphatase (periplasm, n-C14:1) | H2O + Phosphatidylglycerophosphate (ditetradec-7-enoyl, n-C14:1) => Phosphatidylglycerol (ditetradec-7-enoyl, n-C14:1) + Phosphate | periplasm | - | - | -
Phospholipase A1 (phosphatidylglycerol, n-C14:1) (periplasm) | H2O + Phosphatidylglycerol (ditetradec-7-enoyl, n-C14:1) => 2-Acyl-sn-glycero-3-phosphoglycerol (n-C14:1) + H+ + Tetradecenoate (n-C14:1) | periplasm | - | - | -
Phosphatidylglycerol phosphate phosphatase (periplasm, n-C16:0) | H2O + Phosphatidylglycerophosphate (dihexadecanoyl, n-C16:0) => Phosphatidylglycerol (dihexadecanoyl, n-C16:0) + Phosphate | periplasm | 3.1.3.27 | - | -
Cardiolipin synthase (periplasmic, n-C16:0) | 2 Phosphatidylglycerol (dihexadecanoyl, n-C16:0) <=> Cardiolipin (tetrahexadecanoyl, n-C16:0) + Glycerol | periplasm | - | - | -
Cardiolipin hydrolase (periplasm, n-C16:0) | Cardiolipin (tetrahexadecanoyl, n-C16:0) + H2O => H+ + 1,2-dihexadecanoyl-sn-glycerol 3-phosphate + Phosphatidylglycerol (dihexadecanoyl, n-C16:0) | periplasm | - | - | -
Phosphatidate phosphatase (periplasmic, n-C16:0) | H2O + 1,2-dihexadecanoyl-sn-glycerol 3-phosphate => 1,2-Diacyl-sn-glycerol (dihexadecanoyl, n-C16:0) + Phosphate | periplasm | 3.1.3.4 | - | -
Phospholipase A1 (phosphatidylglycerol, n-C16:0) (periplasm) | H2O + Phosphatidylglycerol (dihexadecanoyl, n-C16:0) => 2-Acyl-sn-glycero-3-phosphoglycerol (n-C16:0) + H+ + Hexadecanoate (n-C16:0) | periplasm | - | - | -
Cardiolipin synthase (periplasmic, n-C18:0) | 2 Phosphatidylglycerol (dioctadecanoyl, n-C18:0) <=> Cardiolipin (tetraoctadecanoyl, n-C18:0) + Glycerol | periplasm | - | - | -
Cardiolipin hydrolase (periplasm, n-C18:0) | Cardiolipin (tetraoctadecanoyl, n-C18:0) + H2O => H+ + 1,2-dioctadecanoyl-sn-glycerol 3-phosphate + Phosphatidylglycerol (dioctadecanoyl, n-C18:0) | periplasm | - | - | -
Phosphatidate phosphatase (periplasmic, n-C18:0) | H2O + 1,2-dioctadecanoyl-sn-glycerol 3-phosphate => 1,2-Diacyl-sn-glycerol (dioctadecanoyl, n-C18:0) + Phosphate | periplasm | - | - | -
Phospholipase A1 (phosphatidylglycerol, n-C18:0) (periplasm) | H2O + Phosphatidylglycerol (dioctadecanoyl, n-C18:0) => 2-Acyl-sn-glycero-3-phosphoglycerol (n-C18:0) + H+ + Octadecanoate (n-C18:0) | periplasm | - | - | -
Phosphatidylglycerol phosphate phosphatase (periplasm, n-C18:0) | H2O + Phosphatidylglycerophosphate (dioctadecanoyl, n-C18:0) => Phosphatidylglycerol (dioctadecanoyl, n-C18:0) + Phosphate | periplasm | 3.1.3.27 | - | -
Phosphatidylglycerol phosphate phosphatase (periplasm, n-C18:1) | H2O + Phosphatidylglycerophosphate (dioctadec-11-enoyl, n-C18:1) => Phosphatidylglycerol (dioctadec-11-enoyl, n-C18:1) + Phosphate | periplasm | 3.1.3.27 | - | -
Phospholipase A1 (phosphatidylglycerol, n-C18:1) (periplasm) | H2O + Phosphatidylglycerol (dioctadec-11-enoyl, n-C18:1) => 2-Acyl-sn-glycero-3-phosphoglycerol (n-C18:1) + H+ + Octadecenoate (n-C18:1) | periplasm | - | - | -
Phospholipase A1 (phosphatidylethanolamine, n-C14:0) (periplasm) | H2O + Phosphatidylethanolamine (ditetradecanoyl, n-C14:0) => 2-Acyl-sn-glycero-3-phosphoethanolamine (n-C14:0) + H+ + Tetradecanoate (n-C14:0) | periplasm | - | - | -
Phospholipase A1 (phosphatidylethanolamine, n-C14:1) (periplasm) | H2O + Phosphatidylethanolamine (ditetradec-7-enoyl, n-C14:1) => 2-Acyl-sn-glycero-3-phosphoethanolamine (n-C14:1) + H+ + Tetradecenoate (n-C14:1) | periplasm | - | - | -
Phospholipase A1 (phosphatidylethanolamine, n-C16:1) (periplasm) | H2O + Phosphatidylethanolamine (dihexadec-9enoyl, n-C16:1) => 2-Acyl-sn-glycero-3-phosphoethanolamine (n-C16:1) + H+ + Hexadecenoate (n-C16:1) | periplasm | - | - | -
Phospholipase A1 (phosphatidylethanolamine, n-C18:1) (periplasm) | H2O + Phosphatidylethanolamine (dioctadec-11-enoyl, n-C18:1) => 2-Acyl-sn-glycero-3-phosphoethanolamine (n-C18:1) + H+ + Octadecenoate (n-C18:1) | periplasm | - | - | -
Phospholipase A1 (phosphatidylglycerol, n-C16:1) (periplasm) | H2O + Phosphatidylglycerol (dihexadec-9-enoyl, n-C16:1) => 2-Acyl-sn-glycero-3-phosphoglycerol (n-C16:1) + H+ + Hexadecenoate (n-C16:1) | periplasm | - | - | -
Phospholipase A2 (phosphatidylethanolamine, n-C12:0) (periplasm) | H2O + Phosphatidylethanolamine (didodecanoyl, n-C12:0) => 1-Acyl-sn-glycero-3-phosphoethanolamine (n-C12:0) + Dodecanoate (n-C12:0) + H+ | periplasm | - | - | -
Lysophospholipase L1 (2-acylglycerophosphoethanolamine, n-C12:0) (periplasm) | 1-Acyl-sn-glycero-3-phosphoethanolamine (n-C12:0) + H2O => Dodecanoate (n-C12:0) + Sn-Glycero-3-phosphoethanolamine + H+ | periplasm | - | - | -
Phospholipase A2 (phosphatidylethanolamine, n-C14:0) (periplasm) | H2O + Phosphatidylethanolamine (ditetradecanoyl, n-C14:0) => 1-Acyl-sn-glycero-3-phosphoethanolamine (n-C14:0) + H+ + Tetradecanoate (n-C14:0) | periplasm | - | - | -
Lysophospholipase L1 (2-acylglycerophosphoethanolamine, n-C14:0) (periplasm) | 1-Acyl-sn-glycero-3-phosphoethanolamine (n-C14:0) + H2O => Sn-Glycero-3-phosphoethanolamine + H+ + Tetradecanoate (n-C14:0) | periplasm | - | - | -
Phospholipase A2 (phosphatidylethanolamine, n-C16:0) (periplasm) | H2O + Phosphatidylethanolamine (dihexadecanoyl, n-C16:0) => 1-Acyl-sn-glycero-3-phosphoethanolamine (n-C16:0) + H+ + Hexadecanoate (n-C16:0) | periplasm | - | - | -
Lysophospholipase L1 (2-acylglycerophosphoethanolamine, n-C16:0) (periplasm) | 1-Acyl-sn-glycero-3-phosphoethanolamine (n-C16:0) + H2O => Sn-Glycero-3-phosphoethanolamine + H+ + Hexadecanoate (n-C16:0) | periplasm | - | - | -
Phospholipase A2 (phosphatidylethanolamine, n-C18:0) (periplasm) | H2O + Phosphatidylethanolamine (dioctadecanoyl, n-C18:0) => 1-Acyl-sn-glycero-3-phosphoethanolamine (n-C18:0) + H+ + Octadecanoate (n-C18:0) | periplasm | - | - | -
Lysophospholipase L1 (2-acylglycerophosphoethanolamine, n-C18:0) (periplasm) | 1-Acyl-sn-glycero-3-phosphoethanolamine (n-C18:0) + H2O => Sn-Glycero-3-phosphoethanolamine + H+ + Octadecanoate (n-C18:0) | periplasm | - | - | -